7-cyano-7-deazaguanine biosynthesis in Parapedobacter luteus

Class: Purine metabolism. Proteins placed by automatic annotation (unreviewed entries).

Member: 6-carboxytetrahydropterin synthase (EC 4.1.2.50). Genes: SAMN05660226_03834 (A0A1T5F908)
  7,8-dihydroneopterin 3'-triphosphate + H2O = 6-carboxy-5,6,7,8-tetrahydropterin + triphosphate + acetaldehyde + 2 H(+) [RHEA:27966]
Member: 7-carboxy-7-deazaguanine synthase (EC 4.3.99.3). Genes: queE (SAMN05660226_01123, A0A1T5AWH2)
  6-carboxy-5,6,7,8-tetrahydropterin + H(+) = 7-carboxy-7-carbaguanine + NH4(+) [RHEA:27974]
